# Cysteine and methionine metabolism - Flavobacterium psychrophilum CSF259-93
KEGG pathway fpc00270
Organism: Flavobacterium psychrophilum CSF259-93 (Prokaryotes > Bacteria > Bacteroidota > Flavobacterium)
Projected from a reference pathway through KEGG orthologs, so not all of it need apply to this organism.
Class: Metabolism > Amino acid metabolism

Cysteine and methionine are sulfur-containing amino acids. Cysteine is synthesized from serine through different pathways in different organism groups. In bacteria and plants, cysteine is converted from serine (via acetylserine) by transfer of hydrogen sulfide. In animals, methionine-derived homocysteine is used as sulfur source and its condensation product with serine (cystathionine) is converted to cysteine. Cysteine is metabolized to pyruvate in multiple routes. Methionine is an essential amino acid, which animals cannot synthesize. In bacteria and plants, methionine is synthesized from aspartate. S-Adenosylmethionine (SAM), synthesized from methionine and ATP, is a methyl group donor in many important transfer reactions including DNA methylation for regulation of gene expression. SAM may also be used to regenerate methionine in the methionine salvage pathway.

## Methionine degradation (module M00035, complete in this genome)
1) L-Methionine => S-Adenosyl-L-methionine. Orthophosphate + Diphosphate + S-Adenosyl-L-methionine <=> ATP + L-Methionine + H2O (R00177, EC 2.5.1.6). Catalysed by S-adenosylmethionine synthetase: FPSM_00299.
2) S-Adenosyl-L-methionine => S-Adenosyl-L-homocysteine. S-Adenosyl-L-methionine + DNA cytosine <=> S-Adenosyl-L-homocysteine + 5-Methylcytosine in DNA (R04858, EC 2.1.1.37). Catalysed by DNA (cytosine-5)-methyltransferase 1: FPSM_00612, FPSM_00649, FPSM_01519, FPSM_01581, FPSM_02394.
3) S-Adenosyl-L-homocysteine => L-Homocysteine. S-Adenosyl-L-homocysteine + H2O <=> Adenosine + L-Homocysteine (R00192, EC 3.13.2.1). Catalysed by adenosylhomocysteinase: FPSM_00212.
4) L-Serine + L-Homocysteine => L-Cystathionine. L-Serine + L-Homocysteine <=> L-Cystathionine + H2O (R01290, EC 4.2.1.22). Catalysed by cystathionine beta-synthase: FPSM_01502, FPSM_02106.

## Further reactions
- L-Aspartate => 4-Phospho-L-aspartate. ATP + L-Aspartate <=> ADP + 4-Phospho-L-aspartate (R00480, EC 2.7.2.4). Catalysed by aspartate kinase: FPSM_00337; bifunctional aspartokinase / homoserine dehydrogenase 1: FPSM_00282.
- 4-Phospho-L-aspartate => L-Aspartate 4-semialdehyde. L-Aspartate 4-semialdehyde + Orthophosphate + NADP+ <=> 4-Phospho-L-aspartate + NADPH + H+ (R02291, EC 1.2.1.11). Catalysed by aspartate-semialdehyde dehydrogenase: FPSM_01813.
- L-Aspartate 4-semialdehyde <=> L-Homoserine. L-Homoserine + NAD+ <=> L-Aspartate 4-semialdehyde + NADH + H+ (R01773, EC 1.1.1.3). Catalysed by bifunctional aspartokinase / homoserine dehydrogenase 1: FPSM_00282.
- L-Aspartate 4-semialdehyde <=> L-Homoserine. L-Homoserine + NADP+ <=> L-Aspartate 4-semialdehyde + NADPH + H+ (R01775, EC 1.1.1.3). Catalysed by bifunctional aspartokinase / homoserine dehydrogenase 1: FPSM_00282.
- L-Cystathionine <=> L-Cysteine. L-Cystathionine + H2O <=> L-Cysteine + Ammonia + 2-Oxobutanoate (R01001, EC 4.4.1.1). Catalysed by cystathionine gamma-lyase: FPSM_00391.
- L-Serine <=> O-Acetyl-L-serine. L-Serine + Acetyl-CoA <=> O-Acetyl-L-serine + CoA (R00586, EC 2.3.1.30). Catalysed by serine O-acetyltransferase: FPSM_02159, FPSM_02164.
- L-Methionine => Methanethiol. L-Methionine + H2O <=> Methanethiol + Ammonia + 2-Oxobutanoate (R00654, EC 4.4.1.11). Catalysed by methionine-gamma-lyase: FPSM_01072.
- Methanethiol => L-Methionine. O-Acetyl-L-homoserine + Methanethiol <=> L-Methionine + Acetate (R00651, EC 2.5.1.49). Catalysed by O-acetylhomoserine (thiol)-lyase: FPSM_00284.
- O-Acetyl-L-homoserine => L-Homocysteine. O-Acetyl-L-homoserine + Hydrogen sulfide <=> L-Homocysteine + Acetate (R01287, EC 2.5.1.49). Catalysed by O-acetylhomoserine (thiol)-lyase: FPSM_00284.
- O-Acetyl-L-homoserine => L-Homocysteine. O-Acetyl-L-homoserine + Thiosulfate + Thioredoxin + H+ <=> L-Homocysteine + Sulfite + Thioredoxin disulfide + Acetate (R02026). Catalysed by O-acetylhomoserine (thiol)-lyase: FPSM_00284.
- 2-Oxobutanoate <=> (S)-2-Aminobutanoate. (S)-2-Aminobutanoate + 2-Oxoglutarate <=> 2-Oxobutanoate + L-Glutamate (R10991, EC 2.6.1.42). Catalysed by branched-chain amino acid aminotransferase: FPSM_00494, FPSM_00787, FPSM_01064.
- L-Cysteine <=> Pyruvate. L-Cysteine + H2O <=> Hydrogen sulfide + Pyruvate + Ammonia (R00782, EC 4.4.1.1). Catalysed by cystathionine gamma-lyase: FPSM_00391.
- 3-Sulfino-L-alanine => 3-Sulfinylpyruvate. 3-Sulfino-L-alanine + 2-Oxoglutarate <=> 3-Sulfinylpyruvate + L-Glutamate (R02619, EC 2.6.1.1). Catalysed by aspartate aminotransferase: FPSM_00449, FPSM_01111.
- L-Cysteine <=> Mercaptopyruvate. L-Cysteine + 2-Oxoglutarate <=> Mercaptopyruvate + Glutamate (R00896, EC 2.6.1.1). Catalysed by aspartate aminotransferase: FPSM_00449, FPSM_01111.
- L-Cysteate <=> 3-Sulfopyruvate. L-Cysteate + 2-Oxoglutarate <=> 3-Sulfopyruvate + L-Glutamate (R02433, EC 2.6.1.1). Catalysed by aspartate aminotransferase: FPSM_00449, FPSM_01111.
- L-Cystine => Thiocysteine. L-Cystine + H2O <=> Pyruvate + Ammonia + Thiocysteine (R02408, EC 4.4.1.1). Catalysed by cystathionine gamma-lyase: FPSM_00391.
- L-Serine => Dehydroalanine. L-Serine <=> Dehydroalanine + H2O (R00590, EC 4.3.1.17). Catalysed by L-serine dehydratase: FPSM_01488.
- O-Phospho-L-serine <=> 3-Phosphonooxypyruvate. O-Phospho-L-serine + 2-Oxoglutarate <=> 3-Phosphonooxypyruvate + L-Glutamate (R04173, EC 2.6.1.52). Catalysed by phosphoserine aminotransferase: FPSM_01684.
- 3-Phosphonooxypyruvate <=> 3-Phospho-D-glycerate. 3-Phospho-D-glycerate + NAD+ <=> 3-Phosphonooxypyruvate + NADH + H+ (R01513, EC 1.1.1.95). Catalysed by D-3-phosphoglycerate dehydrogenase / 2-oxoglutarate reductase: FPSM_00067, FPSM_01685.
- L-Methionine S-oxide => L-Methionine. L-Methionine + Thioredoxin disulfide + H2O <=> L-Methionine S-oxide + Thioredoxin (R02025, EC 1.8.4.14). Catalysed by L-methionine (R)-S-oxide reductase: FPSM_00755.
- (2R)-3-Sulfolactate <=> 3-Sulfopyruvate. (2R)-3-Sulfolactate + NAD+ <=> 3-Sulfopyruvate + NADH + H+ (R07136, EC 1.1.1.37). Catalysed by malate dehydrogenase: FPSM_01809.

## Compounds on the reference map, across all species
S-Adenosyl-L-methionine; S-Adenosyl-L-homocysteine; Pyruvate; L-Alanine; L-Aspartate; Glutathione; Sulfate; L-Serine; L-Methionine; Sulfite; L-Cysteine; 2-Oxobutanoate; L-Homocysteine; 5'-Methylthioadenosine; 3-Phospho-D-glycerate; L-Homoserine; Hydrogen sulfide; Methanethiol; L-Aspartate 4-semialdehyde; L-Cystine; L-Cysteate; 3-Sulfino-L-alanine; D-Cysteine; Mercaptopyruvate; O-Acetyl-L-serine; O-Phospho-L-serine; O-Acetyl-L-homoserine; O-Phospho-L-homoserine; O-Succinyl-L-homoserine; S-Adenosylmethioninamine; 4-Methylthio-2-oxobutanoic acid; 1-Aminocyclopropane-1-carboxylate; L-Homocystine; Thiocysteine; Dehydroalanine; L-Cystathionine; (S)-2-Aminobutanoate; L-Methionine S-oxide; 4-Phospho-L-aspartate; 5-Methylthio-D-ribose; N-Formylmethionine; 3-Phosphonooxypyruvate; S-Inosyl-L-homocysteine; S-Ribosyl-L-homocysteine; S-Methyl-5-thio-D-ribose 1-phosphate; S-Methyl-5-thio-D-ribulose 1-phosphate; Nicotianamine; Aminoacyl-L-methionine; S-Glutathionyl-L-cysteine; 3-Sulfinylpyruvate; 3-Sulfopyruvate; 3-Mercaptolactate; S-Sulfo-L-cysteine; Ethylene; 3-(Methylthio)propanoate; Sulfur dioxide; 1-Deoxy-D-xylulose 5-phosphate; HSO3-; (S)-3-Sulfolactate; (2R)-3-Sulfolactate; 1,2-Dihydroxy-5-(methylthio)pent-1-en-3-one; 2,3-Diketo-5-methylthiopentyl-1-phosphate; 2-Hydroxy-3-keto-5-methylthiopentenyl-1-phosphate; N-Acyl-L-homoserine lactone; 5'-S-Methyl-5'-thioinosine; gamma-L-Glutamyl-L-2-aminobutyrate; Ophthalmate; S-Methyl-1-thio-D-xylulose 5-phosphate

## Modules complete in this genome
- Methionine degradation (M00035)
- Cysteine biosynthesis, homocysteine + serine => cysteine (M00338)

## Related pathways
- Glycolysis / Gluconeogenesis; Alanine, aspartate and glutamate metabolism; Glycine, serine and threonine metabolism; Valine, leucine and isoleucine biosynthesis; Taurine and hypotaurine metabolism; Glutathione metabolism; Pyruvate metabolism; Propanoate metabolism; Pantothenate and CoA biosynthesis; Terpenoid backbone biosynthesis; Sulfur metabolism
